Glycolysis in Paenibacillus yonginensis

Class: Carbohydrate degradation. Proteins placed by automatic annotation (unreviewed entries).

Sub-pathway: D-glyceraldehyde 3-phosphate and glycerone phosphate from D-glucose
Step 2 of 4: glucose-6-phosphate isomerase (EC 5.3.1.9). Genes: pgi (AWM70_02305, A0A1B1MWJ0)
  alpha-D-glucose 6-phosphate = beta-D-fructose 6-phosphate [RHEA:11816]
Step 3 of 4: 6-phosphofructokinase (EC 2.7.1.11). Genes: pfkA (AWM70_03980, A0A1B1MXB6)
  beta-D-fructose 6-phosphate + ATP = beta-D-fructose 1,6-bisphosphate + ADP + H(+) [RHEA:16109]

Sub-pathway: D-glyceraldehyde 3-phosphate from glycerone phosphate
Step 1 of 1: triose-phosphate isomerase (EC 5.3.1.1). Genes: tpiA (AWM70_18120, A0A1B1N4A6)
  D-glyceraldehyde 3-phosphate = dihydroxyacetone phosphate [RHEA:18585]

Sub-pathway: pyruvate from D-glyceraldehyde 3-phosphate
Step 2 of 5: phosphoglycerate kinase (EC 2.7.2.3). Genes: pgk (AWM70_18125, A0A1B1N4B1)
  (2R)-3-phosphoglycerate + ATP = (2R)-3-phospho-glyceroyl phosphate + ADP [RHEA:14801]
Step 3 of 5: phosphoglycerate mutase (2,3-diphosphoglycerate-dependent) (EC 5.4.2.11); phosphoglycerate mutase (2,3-diphosphoglycerate-independent) (EC 5.4.2.12). Genes: gpmA (AWM70_04615, A0A1B1MXN6), gpmI (AWM70_18115, A0A1B1N4D1)
  (2R)-2-phosphoglycerate = (2R)-3-phosphoglycerate [RHEA:15901]
Step 4 of 5: phosphopyruvate hydratase (EC 4.2.1.11). Genes: eno (AWM70_18110, A0A1B1N491)
  (2R)-2-phosphoglycerate = phosphoenolpyruvate + H2O [RHEA:10164]
Step 5 of 5: pyruvate kinase (EC 2.7.1.40). Genes: AWM70_03445 (A0A1B1MX37), AWM70_20565 (A0A1B1N5I0)
  pyruvate + ATP = phosphoenolpyruvate + ADP + H(+) [RHEA:18157]
